Coenzyme metabolism > iron-sulfur cluster assembly machinery > mitochondrial ISC system > transfer phase
Pisum sativum, MapMan bin assignment (PLAZA 5.0)

Identifier: 7.11.2.2
Parent bin: Coenzyme metabolism > iron-sulfur cluster assembly machinery > mitochondrial ISC system
Child terms with annotated genes: Coenzyme metabolism > iron-sulfur cluster assembly machinery > mitochondrial ISC system > transfer phase > scaffold protein (ISC-A) (2); Coenzyme metabolism > iron-sulfur cluster assembly machinery > mitochondrial ISC system > transfer phase > scaffold protein (NFU4/5) (1); Coenzyme metabolism > iron-sulfur cluster assembly machinery > mitochondrial ISC system > transfer phase > assembly factor (INDL) (1); Coenzyme metabolism > iron-sulfur cluster assembly machinery > mitochondrial ISC system > transfer phase > assembly factor (IBA57) (2); Coenzyme metabolism > iron-sulfur cluster assembly machinery > mitochondrial ISC system > transfer phase > chaperone (HSCA) (2); Coenzyme metabolism > iron-sulfur cluster assembly machinery > mitochondrial ISC system > transfer phase > chaperone (HSCB) (2)

Coenzyme metabolism > iron-sulfur cluster assembly machinery > mitochondrial ISC system > transfer phase > scaffold protein (ISC-A) (2):
- Psat6g013760
- Psat4g110960

Coenzyme metabolism > iron-sulfur cluster assembly machinery > mitochondrial ISC system > transfer phase > scaffold protein (NFU4/5) (1):
Psat6g239000

Coenzyme metabolism > iron-sulfur cluster assembly machinery > mitochondrial ISC system > transfer phase > assembly factor (INDL) (1):
Psat6g056240

Coenzyme metabolism > iron-sulfur cluster assembly machinery > mitochondrial ISC system > transfer phase > assembly factor (IBA57) (2):
Psat1g081320, Psat5g109880

Coenzyme metabolism > iron-sulfur cluster assembly machinery > mitochondrial ISC system > transfer phase > chaperone (HSCA) (2):
- Psat1g212880
- Psat7g103280

Coenzyme metabolism > iron-sulfur cluster assembly machinery > mitochondrial ISC system > transfer phase > chaperone (HSCB) (2):
Psat6g128200, Psat2g142840
